Organism: Triticum dicoccoides
Source: MapMan bin assignment (PLAZA 5.0)

Genes assigned to this bin (2):
- TRIDC6AG041040
- LOC119323718 (phosphoribulokinase, chloroplastic)

MapMan bin: Photosynthesis > calvin cycle > phosphoribulokinase
Identifier: 1.2.11
Parent bin: Photosynthesis > calvin cycle
